Pyrimidine biosynthesis in Pseudobutyrivibrio xylanivorans MA3014

Genome GCF_008935055.1 (Clostridia); 8 of 10 orthologous groups present.

- PyrB, Asparta (COG0540; Hte carbamoyltransferase, catalytic subunit): FXF36_RS01690 (WP_151622162.1, 304 aa)
- AllB, Dihydroorotase (COG0044; EC 3.5.2.3): FXF36_RS01735 (WP_151622171.1, 428 aa)
- PyrD, Dihydroorotate dehydrogenase (COG0167; EC 1.3.5.2): FXF36_RS01720 (WP_151622168.1, 302 aa), FXF36_RS04210 (WP_151622625.1, 501 aa)
- PyrE, Orotate phosphoribosyltransferase (COG0461; EC 2.4.2.10): FXF36_RS06275 (WP_151622979.1, 228 aa)
- PyrF, Orotidine-5'-phosphate decarboxylase (COG0284; EC 4.1.1.23): FXF36_RS01730 (WP_151622170.1, 306 aa)
- Adk, Adenylate kinase (COG0563; EC 2.7.4.3): FXF36_RS01135 (WP_151622070.1, 165 aa), FXF36_RS07760 (WP_151623224.1, 214 aa)
- PyrH, Uridylate kinase (COG0528; EC 2.7.4.22): FXF36_RS11870 (WP_151624357.1, 231 aa)
- PyrG, CTP synthase (UTP-ammonia lyase) (COG0504; EC 6.3.4.2): FXF36_RS00685 (WP_151621994.1, 530 aa)
Not found in this genome: PyrC (COG0418), Ndk (COG0105)
